MapMan bin: Protein homeostasis > ubiquitin-proteasome system > ubiquitin-fold protein conjugation > ubiquitin conjugation (ubiquitylation) > ubiquitin-ligase E3 activities > RBR-type E3 ligase activities > E3 ubiquitin ligase (ARA54)
Species: Erigeron canadensis
Database: MapMan bin assignment (PLAZA 5.0)
Identifier: 19.2.2.1.4.4.2
Parent bin: Protein homeostasis > ubiquitin-proteasome system > ubiquitin-fold protein conjugation > ubiquitin conjugation (ubiquitylation) > ubiquitin-ligase E3 activities > RBR-type E3 ligase activities

Genes assigned to this bin (1):
- ECA246G3826
